Lipid metabolism > glycerolipid biosynthesis > triacylglycerol > acyl-CoA:diacylglycerol acyltransferase activities > cytosolic acyl-CoA:diacylglycerol acyltransferase (DGAT3)
Triticum turgidum, MapMan bin assignment (PLAZA 5.0)

Identifier: 5.2.3.1.3
Parent bin: Lipid metabolism > glycerolipid biosynthesis > triacylglycerol > acyl-CoA:diacylglycerol acyltransferase activities

Genes assigned to this bin (1):
- TRITD1Av1G029490
